Enterobactin biosynthesis in Thalassovita taeanensis

Class: Siderophore biosynthesis. Proteins placed by automatic annotation (unreviewed entries).

Member. Genes: SAMN04488092_10392 (A0A1H9C1H3)
  apo-[peptidyl-carrier protein] + CoA = holo-[peptidyl-carrier protein] + adenosine 3',5'-bisphosphate + H(+) [RHEA:46228]
  apo-[aryl-carrier protein] + CoA = holo-[aryl-carrier protein] + adenosine 3',5'-bisphosphate + H(+) [RHEA:48404]
